N-acetylmuramate degradation in Adhaeretor mobilis

Class: Amino-sugar metabolism. Proteins placed by automatic annotation (unreviewed entries).

Member: N-acetylmuramic acid 6-phosphate etherase (EC 4.2.1.126). Genes: murQ (HG15A2_15390, A0A517MTQ5)
  N-acetyl-D-muramate 6-phosphate + H2O = N-acetyl-D-glucosamine 6-phosphate + (R)-lactate [RHEA:26410]
